# Chromatin organisation > DNA methylation > RNA-directed DNA methylation (RdDM) pathway > endoribonuclease (DCL3)

Organism: Lonicera japonica
Source: MapMan bin assignment (PLAZA 5.0)

Genes assigned to this bin (1):
- Lj7C209T3

Identifier: 12.5.1.8
Parent bin: Chromatin organisation > DNA methylation > RNA-directed DNA methylation (RdDM) pathway
